Aromatic Acid Breakdown in Marinobacterium rhizophilum DSM 18822
Subsystem of EMBL GEMs Marinobacterium rhizophilum DSM 18822, a genome-scale metabolic model of Marinobacterium rhizophilum DSM 18822. It holds 3 reactions and 2 genes.
The model file names no subsystems; reactions are grouped by the subsystem or pathway that their identifiers have in BiGG, VMH, KEGG or MetaCyc, so a group may be only a fragment of its pathway.

1. HPA permease
   H+ [periplasm] + 3 Hydroxyphenylacetic acid [periplasm] → H+ [cytosol] + 3 Hydroxyphenylacetic acid [cytosol]
   Genes: WP_020683894.1

2. HPA monooxygenase, EC 1.14.14.9
   H+ + Nicotinamide adenine dinucleotide - reduced + O2 + 3 Hydroxyphenylacetic acid → H2O + Nicotinamide adenine dinucleotide + 3-4-Dihydroxyphenylacetate  (cytosol)

3. Phenylacetic acid transport via outer membrane porin
   Phenylacetic acid [extracellular space] ⇌ Phenylacetic acid [periplasm]
   Genes: WP_020682372.1